# RNA polymerase - Molossus molossus (Pallas's mastiff bat)
KEGG pathway mmf03020
Organism: Molossus molossus (Pallas's mastiff bat) (Eukaryotes > Animals > Mammals > Chiroptera)
Derived from the reference map by orthology, which does not show that the pathway is active here.
Class: Genetic Information Processing > Transcription

Genes:
* POLR2B (118630152): DNA-directed RNA polymerase II subunit RPB2 isoform X1 [K03010; EC 2.7.7.6]
* POLR2A (118633843): DNA-directed RNA polymerase II subunit RPB1 isoform X1 [K03006; EC 2.7.7.6]
* POLR2C (118638509): DNA-directed RNA polymerase II subunit RPB3 [K03011]
* POLR2J (118641858): DNA-directed RNA polymerase II subunit RPB11-a [K03008]
* POLR2D (118625429): DNA-directed RNA polymerase II subunit RPB4 [K03012]
* POLR2G (118628080): DNA-directed RNA polymerase II subunit RPB7 [K03015]
* POLR2I (118638650): DNA-directed RNA polymerase II subunit RPB9 [K03017]
* POLR2M (118634197): protein GRINL1A [K21987]
* POLR3B (118624146): DNA-directed RNA polymerase III subunit RPC2 isoform X1 [K03021; EC 2.7.7.6]
* POLR3A (118632154): DNA-directed RNA polymerase III subunit RPC1 [K03018; EC 2.7.7.6]
* 118626785: DNA-directed RNA polymerases I and III subunit RPAC2-like [K03020]
* 118620692: DNA-directed RNA polymerases I and III subunit RPAC2-like [K03020]
* 118624633: DNA-directed RNA polymerases I and III subunit RPAC2 [K03020]
* POLR1C (118621307): DNA-directed RNA polymerases I and III subunit RPAC1 isoform X1 [K03027]
* POLR3C (118637810): DNA-directed RNA polymerase III subunit RPC3 isoform X1 [K03023]
* POLR3D (118616196): DNA-directed RNA polymerase III subunit RPC4 isoform X1 [K03026]
* POLR3E (118642197): DNA-directed RNA polymerase III subunit RPC5 isoform X1 [K14721]
* POLR3F (118619320): DNA-directed RNA polymerase III subunit RPC6 isoform X1 [K03025]
* POLR3G (118642493): DNA-directed RNA polymerase III subunit RPC7 isoform X1 [K03024]
* POLR3GL (118637368): DNA-directed RNA polymerase III subunit RPC7-like [K03024]
* POLR3H (118624039): DNA-directed RNA polymerase III subunit RPC8 [K03022]
* CRCP (118642775): DNA-directed RNA polymerase III subunit RPC9 [K25304]
* POLR3K (118641963): DNA-directed RNA polymerase III subunit RPC10 [K03019]
* POLR1B (118630690): DNA-directed RNA polymerase I subunit RPA2 [K03002; EC 2.7.7.6]
* POLR1A (118630698): DNA-directed RNA polymerase I subunit RPA1 [K02999; EC 2.7.7.6]
* POLR1H (118620873): DNA-directed RNA polymerase I subunit RPA12 [K03000]
* POLR1G (118639503): DNA-directed RNA polymerase I subunit RPA34 [K25436]
* POLR1F (118620091): DNA-directed RNA polymerase I subunit RPA43 [K03004]
* POLR1E (118629612): DNA-directed RNA polymerase I subunit RPA49 [K03005]
* POLR2E (118616189): DNA-directed RNA polymerases I, II, and III subunit RPABC1 isoform X1 [K03013]
* POLR2F (118624518): DNA-directed RNA polymerases I, II, and III subunit RPABC2 isoform X1 [K03014]
* POLR2H (118617207): DNA-directed RNA polymerases I, II, and III subunit RPABC3 isoform X1 [K03016]
* 118618198: DNA-directed RNA polymerases I [K03009]
* 118643933: DNA-directed RNA polymerases I [K03009]
* POLR2K (118631641): DNA-directed RNA polymerases I, II, and III subunit RPABC4 isoform X1 [K03009]
* 118616375: DNA-directed RNA polymerases I [K03009]
* 118617104: DNA-directed RNA polymerases I [K03009]
* POLR2L (118643191): DNA-directed RNA polymerases I, II, and III subunit RPABC5 [K03007]
* 118616917: LOW QUALITY PROTEIN: DNA-directed RNA polymerases I [K03007]
